Organism: Lotus japonicus
Source: MapMan bin assignment (MapMan store resource 543)

Genes assigned to this bin (1):
- lotjagi1g1v0774200

MapMan bin: RNA processing > organelle machinery > RNA modification > C-to-U RNA editing > PPR-type RNA editing factor activities > RNA editing factor (MEF19)
Identifier: 16.6.2.2.4.14
Parent bin: RNA processing > organelle machinery > RNA modification > C-to-U RNA editing > PPR-type RNA editing factor activities
